# beta-Alanine metabolism - Muntiacus reevesi (Reeves' muntjac)
KEGG pathway mree00410
Organism: Muntiacus reevesi (Reeves' muntjac) (Eukaryotes > Animals > Mammals > Artiodactyla)
Derived from the reference map by orthology, which does not show that the pathway is active here.
Class: Metabolism > Metabolism of other amino acids

## Pyrimidine degradation, uracil => beta-alanine, thymine => 3-aminoisobutanoate (module M00046, complete in this genome)
1) Uracil <=> 5,6-Dihydrouracil. 5,6-Dihydrouracil + NADP+ <=> Uracil + NADPH + H+ (R00978, EC 1.3.1.2). Catalysed by dihydropyrimidine dehydrogenase (NADP+): DPYD (136148582).
2) 5,6-Dihydrouracil <=> 3-Ureidopropionate. 5,6-Dihydrouracil + H2O <=> 3-Ureidopropionate (R02269, EC 3.5.2.2). Catalysed by dihydropyrimidinase: DPYS (136144819).
3) 3-Ureidopropionate <=> beta-Alanine. 3-Ureidopropionate + H2O <=> beta-Alanine + CO2 + Ammonia (R00905, EC 3.5.1.6). Catalysed by beta-ureidopropionase: UPB1 (136145645).
4) New starting compound: Thymine => (R)-5,6-Dihydrothymine. (R)-5,6-Dihydrothymine + NADP+ <=> Thymine + NADPH + H+ (R01415, EC 1.3.1.2). Catalysed by dihydropyrimidine dehydrogenase (NADP+): DPYD.
5) (R)-5,6-Dihydrothymine => (R)-3-Ureidoisobutyrate. (R)-5,6-Dihydrothymine + H2O <=> (R)-3-Ureidoisobutyrate (R03055, EC 3.5.2.2). Catalysed by dihydropyrimidinase: DPYS.
6) (R)-3-Ureidoisobutyrate => (R)-3-Amino-2-methylpropanoate. (R)-3-Ureidoisobutyrate + H2O <=> (R)-3-Amino-2-methylpropanoate + CO2 + Ammonia (R04666, EC 3.5.1.6). Catalysed by beta-ureidopropionase: UPB1.

## Malonate semialdehyde pathway, propanoyl-CoA => acetyl-CoA (module M00013, partly present)
1) Propanoyl-CoA <=> Propenoyl-CoA. Electron-transferring flavoprotein + Propanoyl-CoA <=> Reduced electron-transferring flavoprotein + Propenoyl-CoA (R04432, EC 1.3.8.1). Catalysed by butyryl-CoA dehydrogenase: ACADS (136145624). Alternatively: Propanoyl-CoA + Oxygen <=> Propenoyl-CoA + Hydrogen peroxide (R12356, EC 1.3.3.6). Catalysed by acyl-CoA oxidase: ACOX1 (136149041), ACOX3 (136152683).
2) Propenoyl-CoA <=> 3-Hydroxypropionyl-CoA. 3-Hydroxypropionyl-CoA <=> Propenoyl-CoA + H2O (R03045, EC 4.2.1.17). Catalysed by enoyl-CoA hydratase: ECHS1 (136160231); enoyl-CoA hydratase / 3-hydroxyacyl-CoA dehydrogenase / 3,2-trans-enoyl-CoA isomerase: EHHADH (136173704); enoyl-CoA hydratase / long-chain 3-hydroxyacyl-CoA dehydrogenase: HADHA (136163895).
3) 3-Hydroxypropionyl-CoA <=> 3-Hydroxypropanoate. 3-Hydroxypropanoate + CoA <=> 3-Hydroxypropionyl-CoA + H2O (R03158, EC 3.1.2.4). Catalysed by 3-hydroxyisobutyryl-CoA hydrolase: HIBCH (136165475).
4) 3-Hydroxypropanoate <=> 3-Oxopropanoate. Reaction R01608. No gene is listed for this step.
5) 3-Oxopropanoate => Acetyl-CoA. 3-Oxopropanoate + CoA + NAD+ <=> Acetyl-CoA + CO2 + NADH + H+ (R00705, EC 1.2.1.18, 1.2.1.27). Catalysed by malonate-semialdehyde dehydrogenase (acetylating) / methylmalonate-semialdehyde dehydrogenase: ALDH6A1 (136172272). Alternatively: 3-Oxopropanoate + CoA + NADP+ <=> Acetyl-CoA + CO2 + NADPH + H+ (R00706, EC 1.2.1.18). Catalysed by malonate-semialdehyde dehydrogenase (acetylating) / methylmalonate-semialdehyde dehydrogenase: ALDH6A1.

## Further reactions
- beta-Alanine <=> 3-Oxopropanoate. beta-Alanine + 2-Oxoglutarate <=> 3-Oxopropanoate + L-Glutamate (R00908, EC 2.6.1.19). Catalysed by 4-aminobutyrate aminotransferase / (S)-3-amino-2-methylpropionate transaminase: ABAT (136160525).
- beta-Alanine <=> beta-Alanyl-L-lysine. ATP + L-Lysine + beta-Alanine <=> ADP + Orthophosphate + beta-Alanyl-L-lysine (R00910, EC 6.3.2.11). Catalysed by carnosine synthase: CARNS1 (136169796).
- beta-Alanine => beta-Alanyl-L-arginine. ATP + L-Arginine + beta-Alanine <=> ADP + Orthophosphate + beta-Alanyl-L-arginine (R00912, EC 6.3.2.11). Catalysed by carnosine synthase: CARNS1.
- beta-Alanine => Carnosine. ATP + L-Histidine + beta-Alanine <=> ADP + Orthophosphate + Carnosine (R01164, EC 6.3.2.11). Catalysed by carnosine synthase: CARNS1.
- Carnosine => beta-Alanine + L-Histidine. Carnosine + H2O <=> beta-Alanine + L-Histidine (R01166, EC 3.4.13.18, 3.4.13.20). Catalysed by beta-Ala-His dipeptidase: CNDP1 (136166527); cytosolic nonspecific dipeptidase: CNDP2 (136166242).
- beta-Alanine => beta-Alanyl-N(pi)-methyl-L-histidine. ATP + N(pi)-Methyl-L-histidine + beta-Alanine <=> ADP + Orthophosphate + beta-Alanyl-N(pi)-methyl-L-histidine (R03286, EC 6.3.2.11). Catalysed by carnosine synthase: CARNS1.
- beta-Alanyl-N(pi)-methyl-L-histidine => beta-Alanine. beta-Alanyl-N(pi)-methyl-L-histidine + H2O <=> beta-Alanine + N(pi)-Methyl-L-histidine (R03288, EC 3.4.13.20). Catalysed by beta-Ala-His dipeptidase: CNDP1.
- L-Aspartate => beta-Alanine. L-Aspartate <=> beta-Alanine + CO2 (R00489, EC 4.1.1.15). Catalysed by glutamate decarboxylase: GAD2 (136157804), GAD1 (136163470), 136167407.
- Malonyl-CoA => Acetyl-CoA. Malonyl-CoA <=> Acetyl-CoA + CO2 (R00233, EC 4.1.1.9). Catalysed by malonyl-CoA decarboxylase: MLYCD (136160882).
- Spermine => Spermidine + 3-Aminopropanal. Spermine + Oxygen + H2O <=> Spermidine + 3-Aminopropanal + Hydrogen peroxide (R09076, EC 1.5.3.16). Catalysed by spermine oxidase: SMOX (136159360).
- 3-Aminopropanal => beta-Alanine. 3-Aminopropanal + NAD+ + H2O <=> beta-Alanine + NADH + H+ (R00904, EC 1.2.1.3, 1.2.1.5). Catalysed by aldehyde dehydrogenase (NAD+): ALDH2 (136145664), ALDH1B1 (136148558), ALDH3A2 (136150331); aldehyde dehydrogenase (NAD(P)+): ALDH3A1 (136150149), 136168872, ALDH3B1 (136169807); aldehyde dehydrogenase family 9 member A1: ALDH9A1 (136176333); aldehyde dehydrogenase family 7 member A1: ALDH7A1 (136155946).
- 4-Aminobutyraldehyde => 4-Aminobutanoate. 4-Aminobutyraldehyde + NAD+ + H2O <=> 4-Aminobutanoate + NADH + H+ (R02549, EC 1.2.1.3). Catalysed by aldehyde dehydrogenase (NAD+): ALDH2, ALDH1B1, ALDH3A2; aldehyde dehydrogenase family 9 member A1: ALDH9A1; aldehyde dehydrogenase family 7 member A1: ALDH7A1.
- 1,3-Diaminopropane => 3-Aminopropanal. 1,3-Diaminopropane + Oxygen + H2O <=> 3-Aminopropanal + Ammonia + Hydrogen peroxide (R03139, EC 1.4.3.21). Catalysed by primary-amine oxidase: AOC2 (136148974), 136149554, 136149556, 136149557.

## Modules complete in this genome
- Pyrimidine degradation, uracil => beta-alanine, thymine => 3-aminoisobutanoate (M00046)
